Exchange and demand reactions in Prochlorococcus marinus subsp pastoris str CCMP1986 MED4
Subsystem of EMBL GEMs Prochlorococcus marinus subsp pastoris str CCMP1986 MED4, a genome-scale metabolic model of Prochlorococcus marinus subsp pastoris str CCMP1986 MED4. It holds 78 reactions.

Boundary reactions, extracellular space, both ways: (R)-Propane-1,2-diol; (S)-Propane-1,2-diol; H2O; H+; Bicarbonate; D-Glycerate 2-phosphate; Chloride; L-alanine-D-glutamate-meso-2,6-diaminoheptanedioate-D-alanine; 5-Methylthio-D-ribose; Acetaldehyde; Acetate; Phosphate; Ammonium; Adenine; L-Malate; D-Alanyl-D-alanine; D-Alanine; L-Arginine; Allantoin; Cys-Gly; Maltose; N-Acetyl-D-glucosamine(anhydrous)N-Acetylmuramic acid; D Arabinose; Fe3+; L-Lysine; L-Aspartate; Potassium; Benzoate; Calcium; 1,5-Diaminopentane; Magnesium; Mn2+; Co2+; Zinc; Succinate; Formate; CO2; Cu2+; Cyanate; O2; D-Lactate; Formaldehyde; Fe2+; D-Fructose; D-Glucose 1-phosphate; Glycerophosphoglycerol; Alpha-D-Galactose 1-phosphate; Reduced glutathione; D-Glucuronate; D-Glyceraldehyde; Glycogen; Hydrogen sulfide; Isocitrate; Indole; L-Lactate; D-Mannose 1-phosphate; Two linked disacharide pentapeptide murein units (uncrosslinked, middle of chain); Two disacharide linked murein units, pentapeptide crosslinked tetrapeptide (A2pm->D-ala) (middle of chain); Two disacharide linked murein units, pentapeptide corsslinked tripeptide (A2pm->A2pm) (middle of chain); Three linked disacharide pentapeptide murein units (uncrosslinked, middle of chain); Three disacharide linked murein units (pentapeptide crosslinked tetrapeptide (A2pm->D-ala) tetrapeptide corsslinked tetrapeptide (A2pm->D-ala)) (middle of chain); Melibiose; Undecaprenyl-diphospho-N-acetylmuramoyl-(N-acetylglucosamine)-L-ala-D-glu-meso-2,6-diaminopimeloyl-D-ala-D-ala; Undecaprenyl diphosphate; Nitrate; Uridine; Undecaprenyl diphosphate galactose-rhamnose-mannose-abequose-acetyl; Phosphoenolpyruvate; L-Prolinylglycine; Sulfate; Spermidine; D-Ribose; Sulfur; Thymine.
Boundary reactions, cytosol, leaves the system: 2-Octaprenyl-6-hydroxyphenol; 4-Hydroxy-benzyl alcohol; 5'-deoxyribose; Heme O.